EMBL GEMs Balneola vulgaris DSM 17893: genome-scale metabolic model of Balneola vulgaris DSM 17893
Built automatically with CarveMe from the RefSeq genome (Machado et al. 2018, PMID 30192979).

The model has 1336 reactions, 982 metabolites and 524 genes. Metabolites by compartment: cytosol 721, periplasm 150, extracellular space 111.
The model file names no subsystems; reactions are grouped by the subsystem or pathway that their identifiers have in BiGG, VMH, KEGG or MetaCyc, so a group may be only a fragment of its pathway.

Subsystems (reactions, genes):
- Glycerophospholipid metabolism: 123, 18
- Exchange and demand reactions: 108, 0
- Cell Envelope Biosynthesis: 102, 29
- Cofactor and Prosthetic Group Biosynthesis: 101, 88
- Nucleotide Salvage Pathway: 94, 50
- Transport, Inner Membrane: 80, 23
- Transport, Outer Membrane Porin: 53, 4
- Membrane Lipid Metabolism: 51, 20
- Alternate Carbon Metabolism: 50, 49
- Transport: 45, 22
- Murein Recycling: 29, 13
- Reactions with no subsystem: 25, 16
- Arginine and proline metabolism: 24, 22
- Transport, extracellular: 24, 15
- Purine and Pyrimidine Biosynthesis: 23, 21
- Methionine Metabolism: 22, 14
- Tyrosine, Tryptophan, and Phenylalanine Metabolism: 21, 18
- Glycolysis / Gluconeogenesis: 18, 19
- Inorganic Ion Transport and Metabolism: 18, 14
- Histidine metabolism: 15, 17
- Transport, Outer Membrane: 14, 6
- Amino acids and related molecules: 13, 8
- Folate Metabolism: 12, 9
- Cysteine Metabolism: 11, 10
- Threonine and Lysine Metabolism: 11, 14
- Murein Biosynthesis: 11, 5
- Citric Acid Cycle: 10, 10
- Oxidative Phosphorylation: 10, 11
- Membrane Metabolism: 9, 0
- Valine, leucine, and isoleucine metabolism: 8, 6
- Pyruvate metabolism: 8, 7
- Pentose phosphate pathway: 8, 6
- Tyrosine metabolism: 7, 4
- Glycine and Serine Metabolism: 7, 6
- Lipids: 6, 3
- Nitrogen metabolism: 6, 3
- Lysine metabolism: 6, 4
- Glutamate metabolism: 6, 7
- NAD Metabolism: 6, 4
- 4 hydroxyphenylacetate catabolism: 5, 2
- Aromatic Compounds Degradation, B Ketoadipate pathway: 5, 1
- Vitamins and Cofactor Biosynthesis: 5, 5
- Alanine and Aspartate Metabolism: 5, 5
- Carbohydrates and related molecules: 5, 2
- Valine, leucine and isoleucine degradation: 5, 3
- Anaplerotic Reactions: 5, 4
- Amino Acid Metabolism: 4, 2
- Methylglyoxal Metabolism: 4, 5
- Fatty Acid Metabolism: 4, 0
- Pyrimidine metabolism: 4, 3
- Nucleotides and nucleic acids: 3, 5
- Nucleotide Metabolism: 3, 3
- TCA cycle: 3, 2
- Terpenoid backbone biosynthesis: 3, 2
- Polyprenyl Metabolism: 3, 2
- Membrane bioenergetics: 3, 1
- Central Metabolism: 3, 5
- Glucan Metabolism: 3, 1
- Glyoxylate and dicarboxylate metabolism: 3, 2
- PHAs Metabolism: 2, 1
- Fatty Acid Degradation: 2, 2
- Glycerolipid metabolism: 2, 3
- Redox Metabolism: 2, 2
- Tryptophan metabolism: 2, 2
- Glycine, serine and threonine metabolism: 2, 1
- Butanoate metabolism: 2, 1
- Other Amino Acid Metabolism: 2, 1
- Purine metabolism: 2, 2
- Folate biosynthesis: 2, 2
- Riboflavin metabolism: 2, 2
- Phosphate and sulfur: 2, 0
- Galactose metabolism: 2, 0
- Glyoxylate Metabolism: 2, 1
- Biomass and maintenance functions: 2, 3
- Respiration: 2, 1
- Glycine, serine, alanine, and threonine metabolism: 2, 2
- Ubiquinone and other terpenoid-quinone biosynthesis: 1, 1
- Benzoate degradation: 1, 1
- Propanoate metabolism: 1, 2
- Nucleotides: 1, 1
- IMP Biosynthesis: 1, 2
- Stickland Reaction: 1, 1
- Phenylalanine, tyrosine and tryptophan biosynthesis: 1, 2
- Lysine biosynthesis: 1, 1
- UTP/CTP de novo Synthesis: 1, 0
- Phenylacetyl-CoA pathway: 1, 3
- Cellulose Metabolism: 1, 1
- Fatty acid activation: 1, 2
- Fatty acid synthesis: 1, 0
- Energy Metabolism: 1, 0
- One carbon pool by folate: 1, 1
- Calvin cycle/Pentose phosphate pathway: 1, 1
- Glutathione metabolism: 1, 1
- Citrate cycle (TCA cycle): 1, 1
- Respiratory chain: 1, 1
- 1 2 Propanediol Catabolism: 1, 0
- Other: 1, 0
- Phenylalanine metabolism: 1, 0
- Vitamin B6 metabolism: 1, 2
- Pyridoxine Metabolism: 1, 1
- Alanine, aspartate and glutamate metabolism: 1, 0
- Lipopolysaccharide biosynthesis: 1, 1
- Cofactor and Prosthetic Group Metabolism: 1, 3
- Sulfur metabolism: 1, 0
- Aminosugar metabolism: 1, 1

Biomass reaction Biomass reaction: 0.000215957 10-Formyltetrahydrofolate + 0.497466 L-Alanine + 0.000215957 S-Adenosyl-L-methionine + 0.286451 L-Arginine + 0.233442 L-Asparagine + 0.233442 L-Aspartate + 52.4155 ATP + 0.00504062 Calcium + 0.00504062 Chloride + 0.000557809 Coenzyme A + 9.68419e-05 Co2+ + 0.129292 CTP + 0.000686609 Cu2+ + 0.0886878 L-Cysteine + 0.0253397 DATP + 0.0261638 DCTP + 0.0261638 DGTP + 0.0253397 DTTP + 0.000215957 Flavin adenine dinucleotide oxidized + 0.00650293 Fe2+ + 0.00756142 Fe3+ + 0.254849 L-Glutamine + 0.254849 L-Glutamate + 0.59329 Glycine + 0.208303 GTP + 47.0666 H2O + 0.0917461 L-Histidine + 0.281354 L-Isoleucine + 0.189029 Potassium + 0.436303 L-Leucine + 0.332324 L-Lysine + 0.148832 L-Methionine + 0.00840103 Magnesium + 0.000215957 5,10-Methylenetetrahydrofolate + 0.000669178 Mn2+ + 9.68419e-05 Menaquinol 8 + 0.00177318 Nicotinamide adenine dinucleotide + 0.000432883 Nicotinamide adenine dinucleotide phosphate + 0.179414 L-Phenylalanine + 0.214074 L-Proline + 0.000215957 Pyridoxal 5'-phosphate + 0.000215957 Riboflavin + 0.208977 L-Serine + 0.004201 Sulfate + 0.000215957 5,6,7,8-Tetrahydrofolate + 0.000215957 Thiamine diphosphate + 0.245675 L-Threonine + 0.0550478 L-Tryptophan + 0.133541 L-Tyrosine + 0.0968419 Undecaprenyl-diphospho-N-acetylmuramoyl-(N-acetylglucosamine)-L-ala-D-glu-meso-2,6-diaminopimeloyl-D-ala-D-ala + 0.139553 UTP + 0.409798 L-Valine + 0.000330231 Zinc => 52.2462 ADP + 52.2462 H+ + 52.242 Phosphate + 0.749462 Diphosphate